EMBL GEMs Actinoalloteichus hymeniacidonis HPA177 T DSM 45092 T: Glycine, serine and threonine metabolism
Organism: Actinoalloteichus hymeniacidonis HPA177 T DSM 45092 T
3 reactions and 4 genes.
The model file names no subsystems; reactions are grouped by the subsystem or pathway that their identifiers have in BiGG, VMH, KEGG or MetaCyc, so a group may be only a fragment of its pathway.

reaction | equation | compartment | EC | gene rule | PMID
BETALDHx: Betaine-aldehyde dehydrogenase | Betaine aldehyde + H2O + Nicotinamide adenine dinucleotide → Glycine betaine + 2 H+ + Nicotinamide adenine dinucleotide - reduced | cytosol | 1.2.1.8 | WP_069847051.1 or WP_084643780.1 | -
CYS: L-cysteine | Hydrogen sulfide + L-Serine → L-Cysteine + H2O | cytosol | 4.2.1.22 | WP_069849705.1 | -
GCCa: Glycine-cleavage complex | Glycine + H+ + Lipoylprotein → CO2 + S Aminomethyldihydrolipoylprotein | cytosol | 1.4.4.2 | WP_069848547.1 | -